# Lysine biosynthesis - Agromyces badenianii
KEGG pathway agm00300
Organism: Agromyces badenianii (Prokaryotes > Bacteria > Actinomycetota > Agromyces)
Genes are placed on KEGG's reference pathway by orthology. The organism may not use every step.
Class: Metabolism > Amino acid metabolism

## Lysine biosynthesis, succinyl-DAP pathway, aspartate => lysine (module M00016, complete in this genome)
1) L-Aspartate => 4-Phospho-L-aspartate. ATP + L-Aspartate <=> ADP + 4-Phospho-L-aspartate (R00480, EC 2.7.2.4). Catalysed by aspartate kinase: DCE93_10520.
2) 4-Phospho-L-aspartate => L-Aspartate 4-semialdehyde. L-Aspartate 4-semialdehyde + Orthophosphate + NADP+ <=> 4-Phospho-L-aspartate + NADPH + H+ (R02291, EC 1.2.1.11). Catalysed by aspartate-semialdehyde dehydrogenase: DCE93_10515.
3) L-Aspartate 4-semialdehyde => (2S,4S)-4-Hydroxy-2,3,4,5-tetrahydrodipicolinate. L-Aspartate 4-semialdehyde + Pyruvate <=> (2S,4S)-4-Hydroxy-2,3,4,5-tetrahydrodipicolinate + H2O (R10147, EC 4.3.3.7). Catalysed by 4-hydroxy-tetrahydrodipicolinate synthase: DCE93_05635.
4) (2S,4S)-4-Hydroxy-2,3,4,5-tetrahydrodipicolinate => 2,3,4,5-Tetrahydrodipicolinate. 2,3,4,5-Tetrahydrodipicolinate + NAD+ + H2O <=> (2S,4S)-4-Hydroxy-2,3,4,5-tetrahydrodipicolinate + NADH + H+ (R04198, EC 1.17.1.8). Catalysed by 4-hydroxy-tetrahydrodipicolinate reductase: DCE93_05585. Alternatively: 2,3,4,5-Tetrahydrodipicolinate + NADP+ + H2O <=> (2S,4S)-4-Hydroxy-2,3,4,5-tetrahydrodipicolinate + NADPH + H+ (R04199, EC 1.17.1.8). Catalysed by 4-hydroxy-tetrahydrodipicolinate reductase: DCE93_05585.
5) 2,3,4,5-Tetrahydrodipicolinate => N-Succinyl-2-L-amino-6-oxoheptanedioate. Succinyl-CoA + 2,3,4,5-Tetrahydrodipicolinate + H2O <=> CoA + N-Succinyl-2-L-amino-6-oxoheptanedioate (R04365, EC 2.3.1.117). Catalysed by 2,3,4,5-tetrahydropyridine-2,6-dicarboxylate N-succinyltransferase: dapD (DCE93_04160).
6) N-Succinyl-2-L-amino-6-oxoheptanedioate <=> N-Succinyl-LL-2,6-diaminoheptanedioate. N-Succinyl-LL-2,6-diaminoheptanedioate + 2-Oxoglutarate <=> N-Succinyl-2-L-amino-6-oxoheptanedioate + L-Glutamate (R04475, EC 2.6.1.17). Catalysed by acetylornithine/N-succinyldiaminopimelate aminotransferase: DCE93_05895; N-succinyldiaminopimelate aminotransferase: DCE93_04405.
7) N-Succinyl-LL-2,6-diaminoheptanedioate => LL-2,6-Diaminoheptanedioate. N-Succinyl-LL-2,6-diaminoheptanedioate + H2O <=> Succinate + LL-2,6-Diaminoheptanedioate (R02734, EC 3.5.1.18). Catalysed by succinyl-diaminopimelate desuccinylase: DCE93_04165.
8) LL-2,6-Diaminoheptanedioate <=> meso-2,6-Diaminoheptanedioate (R02735, EC 5.1.1.7). Catalysed by diaminopimelate epimerase: DCE93_05715.
9) meso-2,6-Diaminoheptanedioate => L-Lysine. meso-2,6-Diaminoheptanedioate <=> L-Lysine + CO2 (R00451, EC 4.1.1.20). Catalysed by diaminopimelate decarboxylase: lysA (DCE93_02685), lysA (DCE93_04735), DCE93_12115.

## Further reactions
  2-Oxoadipate <=> L-2-Aminoadipate. L-2-Aminoadipate + 2-Oxoglutarate <=> 2-Oxoadipate + L-Glutamate (R01939, EC 2.6.1.39). Catalysed by 2-aminoadipate transaminase: DCE93_14315.
  meso-2,6-Diaminoheptanedioate => UDP-N-acetylmuramoyl-L-alanyl-gamma-D-glutamyl-meso-2,6-diaminopimelate. ATP + UDP-N-acetylmuramoyl-L-alanyl-D-glutamate + meso-2,6-Diaminoheptanedioate <=> ADP + Orthophosphate + UDP-N-acetylmuramoyl-L-alanyl-gamma-D-glutamyl-meso-2,6-diaminopimelate (R02788, EC 6.3.2.13). Catalysed by UDP-N-acetylmuramoyl-L-alanyl-D-glutamate--2,6-diaminopimelate ligase: DCE93_06360.
  UDP-N-acetylmuramoyl-L-alanyl-gamma-D-glutamyl-meso-2,6-diaminopimelate => UDP-N-acetylmuramoyl-L-alanyl-D-glutamyl-6-carboxy-L-lysyl-D-alanyl-D-alanine. ATP + UDP-N-acetylmuramoyl-L-alanyl-gamma-D-glutamyl-meso-2,6-diaminopimelate + D-Alanyl-D-alanine <=> ADP + Orthophosphate + UDP-N-acetylmuramoyl-L-alanyl-D-glutamyl-6-carboxy-L-lysyl-D-alanyl-D-alanine (R04617, EC 6.3.2.10). Catalysed by UDP-N-acetylmuramoyl-tripeptide--D-alanyl-D-alanine ligase: DCE93_06365.
  L-Homoserine <=> L-Aspartate 4-semialdehyde. L-Homoserine + NAD+ <=> L-Aspartate 4-semialdehyde + NADH + H+ (R01773, EC 1.1.1.3). Catalysed by homoserine dehydrogenase: DCE93_04740.
  L-Homoserine <=> L-Aspartate 4-semialdehyde. L-Homoserine + NADP+ <=> L-Aspartate 4-semialdehyde + NADPH + H+ (R01775, EC 1.1.1.3). Catalysed by homoserine dehydrogenase: DCE93_04740.

## Compounds on the reference map, across all species
Acetyl-CoA; 2-Oxoglutarate; L-Lysine; L-Aspartate; L-Homoserine; 2-Oxoadipate; L-Aspartate 4-semialdehyde; N6-(L-1,3-Dicarboxypropyl)-L-lysine; LL-2,6-Diaminoheptanedioate; meso-2,6-Diaminoheptanedioate; L-2-Aminoadipate; (R)-2-Hydroxybutane-1,2,4-tricarboxylate; 4-Phospho-L-aspartate; L-2-Amino-6-oxoheptanedioate; 2,3,4,5-Tetrahydrodipicolinate; (Z)-But-1-ene-1,2,4-tricarboxylate; L-2-Aminoadipate 6-semialdehyde; N6-Acetyl-LL-2,6-diaminoheptanedioate; N-Succinyl-LL-2,6-diaminoheptanedioate; N-Succinyl-2-L-amino-6-oxoheptanedioate; UDP-N-acetylmuramoyl-L-alanyl-gamma-D-glutamyl-meso-2,6-diaminopimelate; UDP-N-acetylmuramoyl-L-alanyl-D-glutamyl-6-carboxy-L-lysyl-D-alanyl-D-alanine; alpha-Aminoadipoyl-S-acyl enzyme; N-Acetyl-L-2-amino-6-oxopimelate; L-2-Aminoadipate adenylate; Homoisocitrate; L-Pyrrolysine; LysW-gamma-L-alpha-aminoadipate; LysW-gamma-L-alpha-aminoadipyl 6-phosphate; LysW-gamma-L-alpha-aminoadipate 6-semialdehyde; LysW-gamma-L-lysine; (2S,4S)-4-Hydroxy-2,3,4,5-tetrahydrodipicolinate; (2R,3R)-3-Methylornithine; (2R,3R)-3-Methylornithinyl-N6-lysine; (2R,3R)-3-Methylglutamyl-5-semialdehyde-N6-lysine

## Modules complete in this genome
  Lysine biosynthesis, succinyl-DAP pathway, aspartate => lysine (M00016)

## Related pathways
  Glycolysis / Gluconeogenesis; Citrate cycle (TCA cycle); Alanine, aspartate and glutamate metabolism; Glycine, serine and threonine metabolism; Lysine degradation; Peptidoglycan biosynthesis; Pyruvate metabolism
